EMBL GEMs Sphingomonas phyllosphaerae FA2: Vitamins and Cofactor Biosynthesis
Organism: Sphingomonas phyllosphaerae FA2
6 reactions and 5 genes.
The model file names no subsystems; reactions are grouped by the subsystem or pathway that their identifiers have in BiGG, VMH, KEGG or MetaCyc, so a group may be only a fragment of its pathway.

1. Acyl Carrier Protein Synthase (ACPS), EC 3.6.1.-
   CoA + H2O => 2 H+ + Pantetheine 4'-phosphate + Adenosine 3',5'-bisphosphate  (cytosol)
   Genes: WP_028966996.1

2. Oxygen Independent coproporphyrinogen-III oxidase (CPPPGOAN2)
   2 S-Adenosyl-L-methionine + Coproporphyrinogen III + 2 NADPH + 2 Ferredoxin (oxidized form 4:2) => 2 CO2 + 2 5'-Deoxyadenosine + 2 H+ + 2 L-Methionine + 2 NADP+ + Protoporphyrinogen IX + 2 Ferredoxin (reduced form 4:2)  (cytosol)
   Genes: WP_037489608.1

3. Hydroxymethylpyrimidine kinase (CTP) (HMPK2)
   4-Amino-5-hydroxymethyl-2-methylpyrimidine + CTP => 4-Amino-2-methyl-5-phosphomethylpyrimidine + CDP + H+  (cytosol)
   Genes: WP_028965548.1 or WP_028966405.1

4. Hydroxymethylpyrimidine kinase (UTP) (HMPK3)
   4-Amino-5-hydroxymethyl-2-methylpyrimidine + UTP => 4-Amino-2-methyl-5-phosphomethylpyrimidine + H+ + UDP  (cytosol)
   Genes: WP_028965548.1 or WP_028966405.1

5. Hydroxymethylpyrimidine kinase (GTP) (HMPK4)
   4-Amino-5-hydroxymethyl-2-methylpyrimidine + GTP => 4-Amino-2-methyl-5-phosphomethylpyrimidine + GDP + H+  (cytosol)
   Genes: WP_028965548.1 or WP_028966405.1

6. Phosphopantothenate-cysteine ligase (PPNCL), EC 6.3.2.5
   D-4'-Phosphopantothenate + CTP + L-Cysteine => N-((R)-4-Phosphopantothenoyl)-L-cysteine + CDP + H+ + Phosphate  (cytosol)
   Genes: WP_028965923.1